A KEGG organism pathway
Organism: Pseudomonas amygdali (Prokaryotes > Bacteria > other Gammaproteobacteria > Pseudomonas)
Projected from a reference pathway through KEGG orthologs, so not all of it need apply to this organism.

Reaction sequence 1 (genes listed for only part of it):
(1) 5-Phospho-alpha-D-ribose 1-diphosphate <=> 1-(5-Phospho-D-ribosyl)-ATP. 1-(5-Phospho-D-ribosyl)-ATP + Diphosphate <=> ATP + 5-Phospho-alpha-D-ribose 1-diphosphate (R01071, EC 2.4.2.17). Catalysed by ATP phosphoribosyltransferase: BKM19_024335; ATP phosphoribosyltransferase regulatory subunit: BKM19_004510.
(2) 1-(5-Phospho-D-ribosyl)-ATP => Phosphoribosyl-AMP. 1-(5-Phospho-D-ribosyl)-ATP + H2O <=> Phosphoribosyl-AMP + Diphosphate (R04035, EC 3.6.1.31). Catalysed by phosphoribosyl-ATP pyrophosphohydrolase: BKM19_003445.
(3) Phosphoribosyl-AMP => 5-(5-Phospho-D-ribosylaminoformimino)-1-(5-phosphoribosyl)-imidazole-4-carboxamide. Phosphoribosyl-AMP + H2O <=> 5-(5-Phospho-D-ribosylaminoformimino)-1-(5-phosphoribosyl)-imidazole-4-carboxamide (R04037, EC 3.5.4.19). Catalysed by phosphoribosyl-AMP cyclohydrolase: BKM19_003450.
(4) 5-(5-Phospho-D-ribosylaminoformimino)-1-(5-phosphoribosyl)-imidazole-4-carboxamide <=> N-(5'-Phospho-D-1'-ribulosylformimino)-5-amino-1-(5''-phospho-D-ribosyl)-4-imidazolecarboxamide (R04640, EC 5.3.1.16). Catalysed by phosphoribosylformimino-5-aminoimidazole carboxamide ribotide isomerase: hisA (BKM19_028425).
(5) N-(5'-Phospho-D-1'-ribulosylformimino)-5-amino-1-(5''-phospho-D-ribosyl)-4-imidazolecarboxamide => D-erythro-1-(Imidazol-4-yl)glycerol 3-phosphate. N-(5'-Phospho-D-1'-ribulosylformimino)-5-amino-1-(5''-phospho-D-ribosyl)-4-imidazolecarboxamide + L-Glutamine <=> D-erythro-1-(Imidazol-4-yl)glycerol 3-phosphate + 1-(5'-Phosphoribosyl)-5-amino-4-imidazolecarboxamide + L-Glutamate (R04558, EC 4.3.2.10). Catalysed by imidazole glycerol-phosphate synthase subunit HisF: BKM19_028420; imidazole glycerol-phosphate synthase subunit HisH: BKM19_028435.
(6) D-erythro-1-(Imidazol-4-yl)glycerol 3-phosphate => 3-(Imidazol-4-yl)-2-oxopropyl phosphate. D-erythro-1-(Imidazol-4-yl)glycerol 3-phosphate <=> 3-(Imidazol-4-yl)-2-oxopropyl phosphate + H2O (R03457, EC 4.2.1.19). Catalysed by imidazoleglycerol-phosphate dehydratase: BKM19_028440.
(7) 3-(Imidazol-4-yl)-2-oxopropyl phosphate <=> L-Histidinol phosphate. L-Histidinol phosphate + 2-Oxoglutarate <=> 3-(Imidazol-4-yl)-2-oxopropyl phosphate + L-Glutamate (R03243, EC 2.6.1.9). Catalysed by histidinol-phosphate aminotransferase: BKM19_024325.
(8) L-Histidinol phosphate => L-Histidinol. Reaction R03013. No gene is listed for this step.
(9) L-Histidinol => L-Histidinal. L-Histidinol + NAD+ <=> L-Histidinal + NADH + H+ (R03012, EC 1.1.1.23). Catalysed by histidinol dehydrogenase: hisD (BKM19_024330).
(10) L-Histidinal => L-Histidine. L-Histidinal + H2O + NAD+ <=> L-Histidine + NADH + H+ (R01163, EC 1.1.1.23). Catalysed by histidinol dehydrogenase: hisD.

Reaction sequence 2:
(1) L-Histidine => Urocanate. L-Histidine <=> Urocanate + Ammonia (R01168, EC 4.3.1.3). Catalysed by histidine ammonia-lyase: BKM19_003730, BKM19_028030, hutH (BKM19_028035).
(2) Urocanate => 4-Imidazolone-5-propanoate. 4-Imidazolone-5-propanoate <=> Urocanate + H2O (R02914, EC 4.2.1.49). Catalysed by urocanate hydratase: hutU (BKM19_028010).
(3) 4-Imidazolone-5-propanoate => N-Formimino-L-glutamate. 4-Imidazolone-5-propanoate + H2O <=> N-Formimino-L-glutamate (R02288, EC 3.5.2.7). Catalysed by imidazolonepropionase: BKM19_028045.
(4) N-Formimino-L-glutamate => N-Formyl-L-glutamate. N-Formimino-L-glutamate + H2O <=> N-Formyl-L-glutamate + Ammonia (R02286, EC 3.5.3.13). Catalysed by formimidoylglutamate deiminase: BKM19_003355.
(5) N-Formyl-L-glutamate => L-Glutamate. N-Formyl-L-glutamate + H2O <=> Formate + L-Glutamate (R00525, EC 3.5.1.68). Catalysed by N-formylglutamate deformylase: hutG (BKM19_028050).

Further reactions:
  Imidazole-4-acetaldehyde => Imidazole-4-acetate. Imidazole-4-acetaldehyde + NAD+ + H2O <=> Imidazole-4-acetate + NADH + H+ (R04065, EC 1.2.1.3). Catalysed by aldehyde dehydrogenase (NAD+): BKM19_020665, BKM19_019925.
  N-Methylhistamine => Methylimidazole acetaldehyde. N-Methylhistamine + H2O + Oxygen <=> Methylimidazole acetaldehyde + Ammonia + Hydrogen peroxide (R04674, EC 1.4.3.4). Catalysed by monoamine oxidase: BKM19_003850, BKM19_017210.

This pathway is Histidine metabolism - Pseudomonas amygdali.
KEGG pathway pamg00340
Class: Metabolism > Amino acid metabolism

Modules complete in this genome:
  Histidine biosynthesis, PRPP => histidine (M00026)
  Histidine degradation, histidine => N-formiminoglutamate => glutamate (M00045)
